One subsystem of Psychrobacter_glaciei_S31_bc26_testmultiplegenomes (TheMEMOLab/SalmonMicrobialGenomeAtlas_SMGA), a genome-scale metabolic model of Psychrobacter glaciei: 11 reactions and 9 genes.
The model file names no subsystems; reactions are grouped by the subsystem or pathway that their identifiers have in BiGG, VMH, KEGG or MetaCyc, so a group may be only a fragment of its pathway.

reaction | equation | compartment | EC | gene rule | PMID
2R 3S 3 methylmalate NAD plus oxidoreductase | CO2 + NADH + 2-Oxobutanoate ⇌ NAD+ + D-erythro-3-Methylmalate | cytosol | 1.1.1.85 | Psychrobacter_glaciei_S31_bc26__testmultiplegenomes.RAST.CDS.832 | -
L Valine pyruvate aminotransferase | Pyruvate + L-Valine ⇌ L-Alanine + 3-Methyl-2-oxobutanoate | cytosol | 2.6.1.66 | Psychrobacter_glaciei_S31_bc26__testmultiplegenomes.RAST.CDS.2786 | -
acetyl CoA 3 methyl 2 oxobutanoate C acetyltransferase thioester hydrolysing carboxymethyl forming | H2O + Acetyl-CoA + 3-Methyl-2-oxobutanoate → H+ + CoA + 3-Carboxy-3-hydroxy-4-methylpentanoate | cytosol | 2.3.3.13, 4.1.3.12 | Psychrobacter_glaciei_S31_bc26__testmultiplegenomes.RAST.CDS.1524 | -
2 Isopropylmalate hydro lyase | 3-Carboxy-3-hydroxy-4-methylpentanoate ⇌ H2O + 2-Isopropylmaleate | cytosol | 4.2.1.33 | Psychrobacter_glaciei_S31_bc26__testmultiplegenomes.RAST.CDS.829 or (Psychrobacter_glaciei_S31_bc26__testmultiplegenomes.RAST.CDS.829 and Psychrobacter_glaciei_S31_bc26__testmultiplegenomes.RAST.CDS.827) or Psychrobacter_glaciei_S31_bc26__testmultiplegenomes.RAST.CDS.827 | -
3 Isopropylmalate hydro lyase | 3-Carboxy-2-hydroxy-4-methylpentanoate ⇌ H2O + 2-Isopropylmaleate | cytosol | 4.2.1.33 | Psychrobacter_glaciei_S31_bc26__testmultiplegenomes.RAST.CDS.829 or (Psychrobacter_glaciei_S31_bc26__testmultiplegenomes.RAST.CDS.829 and Psychrobacter_glaciei_S31_bc26__testmultiplegenomes.RAST.CDS.827) or Psychrobacter_glaciei_S31_bc26__testmultiplegenomes.RAST.CDS.827 | -
3 Isopropylmalate NAD plus oxidoreductase | NAD+ + 3-Carboxy-2-hydroxy-4-methylpentanoate ⇌ H+ + NADH + 3-Carboxy-4-methyl-2-oxopentanoate | cytosol | 1.1.1.85 | Psychrobacter_glaciei_S31_bc26__testmultiplegenomes.RAST.CDS.832 | -
R01652 | H+ + 3-Carboxy-4-methyl-2-oxopentanoate → CO2 + 4-Methyl-2-oxopentanoate | cytosol | - | unknown gene | -
2 3 Dihydroxy 3 methylbutanoate NADP plus oxidoreductase isomerizing | NADP+ + (R)-2,3-Dihydroxy-3-methylbutanoate ⇌ H+ + NADPH + 2-Oxo-3-hydroxyisovalerate | cytosol | 1.1.1.86 | Psychrobacter_glaciei_S31_bc26__testmultiplegenomes.RAST.CDS.2031 | -
2 3 Dihydroxy 3 methylpentanoate NADP plus oxidoreductase isomerizing | NADP+ + (R)-2,3-Dihydroxy-3-methylpentanoate ⇌ H+ + NADPH + (R)-3-Hydroxy-3-methyl-2-oxopentanoate | cytosol | 1.1.1.86 | Psychrobacter_glaciei_S31_bc26__testmultiplegenomes.RAST.CDS.2031 | -
2 3 Dihydroxy 3 methylpentanoate hydro lyase | (R)-2,3-Dihydroxy-3-methylpentanoate → H2O + (S)-3-Methyl-2-oxopentanoate | cytosol | 4.2.1.9 | Psychrobacter_glaciei_S31_bc26__testmultiplegenomes.RAST.CDS.1077 | -
pyruvate 2 oxobutanoate acetaldehydetransferase decarboxylating | H+ + Pyruvate + 2-Oxobutanoate → CO2 + (S)-2-Aceto-2-hydroxybutanoate | cytosol | 2.2.1.6 | Psychrobacter_glaciei_S31_bc26__testmultiplegenomes.RAST.CDS.2033 or Psychrobacter_glaciei_S31_bc26__testmultiplegenomes.RAST.CDS.2032 | -

Subsystem: Valine, leucine and isoleucine biosynthesis